Protein biosynthesis > organelle machinery > plastidial ribosome > large ribosomal subunit proteome > component psRPL35
Erigeron canadensis, MapMan bin assignment (PLAZA 5.0)

Identifier: 17.7.2.1.30
Parent bin: Protein biosynthesis > organelle machinery > plastidial ribosome > large ribosomal subunit proteome

Genes assigned to this bin (1):
- ECA234G3762
